# Castellaniella ginsengisoli 151836

Carbohydrate-active enzymes of this genome, by CAZy family (locus or protein name [GenBank protein]).
Taxonomy ID: 546114
Lineage: cellular organisms; Bacteria; Pseudomonadati; Pseudomonadota; Betaproteobacteria; Burkholderiales; Alcaligenaceae; Castellaniella
Glycoside Hydrolases (GH) in 21 proteins; GlycosylTransferases (GT) in 43 proteins; Carbohydrate Esterases (CE) in 3 proteins; Carbohydrate-Binding Modules (CBM) in 5 proteins

GH3
  ABRZ04_04865 (NagZ) [XDJ48400.1]
GH13
  ABRZ04_10170 (TreY) [XDJ46690.1]
  ABRZ04_08310 (TreS) [XDJ46351.1]
GH23
  ABRZ04_11135 [XDJ46866.1]
  ABRZ04_01130 [XDJ47707.1]
GH23+CBM50+CBM50
  ABRZ04_13015 [XDJ47202.1]
GH24
  ABRZ04_05165 [XDJ48455.1]
GH31
  ABRZ04_12080 [XDJ47035.1]
GH73
  ABRZ04_08820 (FlgJ) [XDJ46448.1]
GH77
  ABRZ04_08295 (MalQ) [XDJ46348.1]
GH102
  ABRZ04_12640 [XDJ47132.1]
GH103
  ABRZ04_04785 (MltB) [XDJ48384.1]
GHnc
  ABRZ04_04595 (fragment) [XDJ48348.1]
  ABRZ04_01655 [XDJ47806.1]
  ABRZ04_07385 (MltG) [XDJ46176.1]
GHnc+GH13
  ABRZ04_08315 [XDJ46352.1]
GT2
  ABRZ04_07810 [XDJ46256.1]
  ABRZ04_12830 (PgaC) [XDJ47170.1]
  ABRZ04_10080 [XDJ46672.1]
  ABRZ04_10195 [XDJ46695.1]
  ABRZ04_10730 [XDJ46793.1]
  ABRZ04_13635 [XDJ47317.1]
  ABRZ04_11365 [XDJ46909.1]
  ABRZ04_09315 [XDJ46532.1]
GT2+GT2
  ABRZ04_07840 [XDJ46262.1]
  ABRZ04_07835 [XDJ46261.1]
GT4
  ABRZ04_13700 [XDJ47329.1]
  ABRZ04_13630 [XDJ47316.1]
  ABRZ04_09305 [XDJ46530.1]
  ABRZ04_10095 [XDJ46675.1]
  ABRZ04_00865 [XDJ47656.1]
  ABRZ04_11905 [XDJ48949.1]
  ABRZ04_13685 [XDJ47327.1]
  ABRZ04_09300 [XDJ46529.1]
  ABRZ04_10070 [XDJ46670.1]
  ABRZ04_13710 [XDJ47331.1]
  ABRZ04_09325 [XDJ46534.1]
  ABRZ04_11890 [XDJ48948.1]
  ABRZ04_13640 [XDJ47318.1]
  ABRZ04_11900 [XDJ47005.1]
GT5
  ABRZ04_10110 (GlgA) [XDJ46678.1]
GT9
  ABRZ04_00875 (WaaC) [XDJ47658.1]
  ABRZ04_09290 (fragment) [XDJ48925.1]
  ABRZ04_10075 [XDJ46671.1]
  ABRZ04_10085 [XDJ46673.1]
GT19
  ABRZ04_07315 (LpxB) [XDJ46162.1]
GT25
  ABRZ04_09330 [XDJ46535.1]
GT28
  ABRZ04_12160 (MurG) [XDJ47051.1]
GT30
  ABRZ04_00880 [XDJ47659.1]
GT51
  ABRZ04_13200 (MtgA) [XDJ47237.1]
  ABRZ04_00660 [XDJ47618.1]
GT104
  ABRZ04_09895 (EarP) [XDJ48932.1]
GT107+GT107
  ABRZ04_05690 [XDJ48552.1]
GT118
  ABRZ04_13715 [XDJ47332.1]
GT119
  ABRZ04_12165 (FtsW) [XDJ47052.1]
  ABRZ04_13355 (RodA) [XDJ47267.1]
GT121
  ABRZ04_13845 [XDJ47358.1]
GTnc
  ABRZ04_13695 [XDJ47328.1]
  ABRZ04_13735 (PseG) [XDJ47336.1]
CE4
  ABRZ04_05890 (PuuE) [XDJ48592.1]
CE4+GH153
  ABRZ04_12825 (PgaB) [XDJ47169.1]
CE11
  ABRZ04_12130 (LpxC) [XDJ47045.1]
CBM48+GH13
  ABRZ04_08305 (GlgB) [XDJ46350.1]
  ABRZ04_08300 (GlgX) [XDJ46349.1]
  ABRZ04_10165 (TreZ) [XDJ46689.1]
CBM50
  ABRZ04_06350 [XDJ48675.1]